MapMan bin: Protein modification > phosphorylation > TKL protein kinase superfamily > MLK protein kinase families
Species: Petunia axillaris
Database: MapMan bin assignment (PLAZA 5.0)
Identifier: 18.4.1.31
Parent bin: Protein modification > phosphorylation > TKL protein kinase superfamily
Child terms with annotated genes: Protein modification > phosphorylation > TKL protein kinase superfamily > MLK protein kinase families > protein kinase (MLK-I) (4); Protein modification > phosphorylation > TKL protein kinase superfamily > MLK protein kinase families > protein kinase (MLK-II) (2); Protein modification > phosphorylation > TKL protein kinase superfamily > MLK protein kinase families > protein kinase (MLK-PP2C) (1)

Protein modification > phosphorylation > TKL protein kinase superfamily > MLK protein kinase families > protein kinase (MLK-I) (4):
Peaxi162Scf00074g01220, Peaxi162Scf00102g01734, Peaxi162Scf00668g00443, Peaxi162Scf01012g00021

Protein modification > phosphorylation > TKL protein kinase superfamily > MLK protein kinase families > protein kinase (MLK-II) (2):
Peaxi162Scf00349g00002, Peaxi162Scf01131g00116

Protein modification > phosphorylation > TKL protein kinase superfamily > MLK protein kinase families > protein kinase (MLK-PP2C) (1):
Peaxi162Scf00470g00048
